Bacteriochlorophyll biosynthesis (light-independent) in Rubrivivax rivuli

Class: Porphyrin-containing compound metabolism. Proteins placed by automatic annotation (unreviewed entries).

Member: ferredoxin:protochlorophyllide reductase (ATP-dependent) (EC 1.3.7.7). Genes: bchB (EOE66_05800, A0A437RKF5), bchN (EOE66_05805, A0A437RKG7), bchL (EOE66_05790, A0A437RKV5)
  chlorophyllide a + oxidized 2[4Fe-4S]-[ferredoxin] + 2 ADP + 2 phosphate = protochlorophyllide a + reduced 2[4Fe-4S]-[ferredoxin] + 2 ATP + 2 H2O [RHEA:28202]
Member: magnesium-protoporphyrin IX monomethyl ester (oxidative) cyclase (EC 1.14.13.81). Genes: acsF (EOE66_05760, A0A437RKE9)
  Mg-protoporphyrin IX 13-monomethyl ester + 3 NADPH + 3 O2 + 2 H(+) = 3,8-divinyl protochlorophyllide a + 3 NADP(+) + 5 H2O [RHEA:33235]
